Path2Models BMID000000141575: Biosynthesis of unsaturated fatty acids
Organism: Drosophila mojavensis
16 reactions and 23 genes.
The model assigns no subsystems; reactions are grouped by the KEGG pathway of their KEGG reaction, so a group may be only a fragment of its pathway. Arrows are two-way because the pipeline did not curate directions.

reaction | equation | compartment | EC | gene rule | PMID
R07762 | CO(2) + 3-Oxostearoyl-[acp] + holo-[acyl-carrier protein] <-> carboxyacetyl-[acyl-carrier protein] + palmitoyl-[acyl-carrier protein] | intracellular | 2.3.1.179, 2.3.1.199, 2.3.1.41 | LOC6572809 [Dmoj_GI23365] | -
Palmitoyl-CoA hydrolase | H2O + palmitoyl-CoA <-> H(+) + palmitate + CoA | intracellular | 3.1.2.2, 3.1.2.22 | Ppt1 [Dmoj_GI15083] or Ppt2 [Dmoj_GI20683] or LOC6582726 [Dmoj_GI11830] or bgm [Dmoj_GI12714] or Acsl [Dmoj_GI18805] | -
R07952 | H(+) + NADH(2-) + (6Z,9Z,12Z,15Z,18Z)-3-Oxotetracosapenta-6,9,12,15,18-enoyl-CoA <-> NAD(+) + (6Z,9Z,12Z,15Z,18Z)-3-Hydroxytetracosapenta-6,9,12,15,18-enoyl-CoA | intracellular | 1.1.1.211 | Mtpalpha [Dmoj_GI17575] | -
R07951 | H2O + (2E,6Z,9Z,12Z,15Z,18Z)-Tetracosahexa-2,6,9,12,15,18-enoyl-CoA <-> (6Z,9Z,12Z,15Z,18Z)-3-Hydroxytetracosapenta-6,9,12,15,18-enoyl-CoA | intracellular | 4.2.1.- | Mtpalpha [Dmoj_GI17575] | -
R07765 | H(+) + NADH(2-) + (2E)-Octadecenoyl-[acp] <-> Octadecanoyl-[acyl-carrier protein] + NAD(+) | intracellular | 1.3.1.93 | Sc2 [Dmoj_GI12546] | -
Acyl-[acyl-carrier-protein],hydrogen-donor:oxygen oxidoreductase | Oleoyl-[acyl-carrier protein] + 2 H2O + an oxidized electron acceptor <-> Octadecanoyl-[acyl-carrier protein] + AH2 + dioxygen | intracellular | 1.14.19.2 | LOC6574866 [Dmoj_GI10484] or LOC6574868 [Dmoj_GI10485] or LOC6572999 [Dmoj_GI24323] or LOC6573000 [Dmoj_GI24324] or LOC6573001 [Dmoj_GI24325] or LOC6573005 [Dmoj_GI24327] | -
steroyl-CoA,hydrogen-donor:oxygen oxidoreductase | 2 H(+) + 2 ferrocytochrome b5 + stearoyl-CoA(4-) + dioxygen <-> 2 ferricytochrome b5 + 2 H2O + oleoyl-CoA(4-) | intracellular | 1.14.19.1 | LOC6574866 [Dmoj_GI10484] or LOC6574868 [Dmoj_GI10485] or LOC6572999 [Dmoj_GI24323] or LOC6573000 [Dmoj_GI24324] or LOC6573001 [Dmoj_GI24325] or LOC6573005 [Dmoj_GI24327] | -
R07936 | H(+) + NADH(2-) + (6Z,9Z,12Z,15Z,18Z,21Z)-3-Oxotetracosahexa-6,9,12,15,18,21-enoyl-CoA <-> NAD(+) + (6Z,9Z,12Z,15Z,18Z,21Z)-3-Hydroxytetracosahexa-6,9,12,15,18,21- enoyl-CoA | intracellular | 1.1.1.211 | Mtpalpha [Dmoj_GI17575] | -
R07935 | H2O + (2E,6Z,9Z,12Z,15Z,18Z,21Z)-Tetracosahepta-2,6,9,12,15,18,21-enoyl- CoA <-> (6Z,9Z,12Z,15Z,18Z,21Z)-3-Hydroxytetracosahexa-6,9,12,15,18,21- enoyl-CoA | intracellular | 4.2.1.-, 4.2.1.74 | Mtpalpha [Dmoj_GI17575] | -
R07950 | FAD + (6Z,9Z,12Z,15Z,18Z)-Tetracosapentaenoyl-CoA <-> FADH2 + (2E,6Z,9Z,12Z,15Z,18Z)-Tetracosahexa-2,6,9,12,15,18-enoyl-CoA | intracellular | 1.3.3.6 | LOC6584765 [Dmoj_GI15906] or LOC6576149 [Dmoj_GI17222] or Acox3 [Dmoj_GI17496] or Acox57D-p [Dmoj_GI19074] or Acox57D-d [Dmoj_GI19075] or ACOX1 [Dmoj_GI19114] | -
R07759 | H(+) + 3-oxooctadecanoyl-CoA(4-) + NADPH <-> 3-hydroxyoctadecanoyl-CoA(4-) + NADP(+) | intracellular | 1.1.1.-, 1.1.1.211, 1.1.1.330 | LOC6576059 [Dmoj_GI17177] or spidey [Dmoj_GI21544] | -
R07760 | H2O + trans-2-octadecenoyl-CoA(4-) <-> 3-hydroxyoctadecanoyl-CoA(4-) | intracellular | 4.2.1.-, 4.2.1.134, 4.2.1.17, 4.2.1.74 | Hacd1 [Dmoj_GI17184] | -
R07763 | H(+) + 3-Oxostearoyl-[acp] + NADPH <-> 3-Hydroxyoctadecanoyl-[acp] + NADP(+) | intracellular | 1.1.1.100 | LOC6576059 [Dmoj_GI17177] or spidey [Dmoj_GI21544] | -
R07764 | H2O + (2E)-Octadecenoyl-[acp] <-> 3-Hydroxyoctadecanoyl-[acp] | intracellular | 4.2.1.134 | Hacd1 [Dmoj_GI17184] | -
R07761 | H(+) + NADPH + trans-2-octadecenoyl-CoA(4-) <-> stearoyl-CoA(4-) + NADP(+) | intracellular | 1.3.1.-, 1.3.1.38 | Sc2 [Dmoj_GI12546] | -
R07934 | FAD + (6Z,9Z,12Z,15Z,18Z,21Z)-Tetracosahexaenoyl-CoA <-> FADH2 + (2E,6Z,9Z,12Z,15Z,18Z,21Z)-Tetracosahepta-2,6,9,12,15,18,21-enoyl- CoA | intracellular | 1.3.3.6 | LOC6584765 [Dmoj_GI15906] or LOC6576149 [Dmoj_GI17222] or Acox3 [Dmoj_GI17496] or Acox57D-p [Dmoj_GI19074] or Acox57D-d [Dmoj_GI19075] or ACOX1 [Dmoj_GI19114] | -

Genes: LOC6572809, Ppt1, Ppt2, LOC6582726, bgm, Acsl, Mtpalpha, LOC6584765, LOC6576149, Acox3, Acox57D-p, Acox57D-d, ACOX1, LOC6576059, spidey, Hacd1, Sc2, LOC6574866, LOC6574868, LOC6572999, LOC6573000, LOC6573001, LOC6573005